Carbohydrate metabolism > mannose metabolism > aldose 6-phosphate reductase
Lupinus albus, MapMan bin assignment (PLAZA 5.0)

Identifier: 3.6.3
Parent bin: Carbohydrate metabolism > mannose metabolism

Genes assigned to this bin (1):
- Lalb_Chr19g0139001
